Serine biosynthesis in Methylacidimicrobium AP8

Genome GCF_903064525.1 (Verrucomicrobiota); 2 of 4 orthologous groups present.

- SerA, Phosphoglycerate dehydrogenase (COG0111; EC 1.1.1.95): MTHMO_RS08045 (WP_202214314.1, 531 aa)
  (2R)-3-phosphoglycerate + NAD(+) = 3-phosphooxypyruvate + NADH + H(+)
- GlyA, Glycine/serine hydroxymethyltransferase (COG0112; EC 2.1.2.1): MTHMO_RS04050 (WP_202213644.1, 729 aa)
  (6R)-5,10-methylene-5,6,7,8-tetrahydrofolate + glycine + H2O = (6S)-5,6,7,8-tetrahydrofolate + L-serine
Not found in this genome: SerC (COG1932), SerB (COG0560)
